Pathway: Glutathione metabolism - Fictibacillus phosphorivorans
KEGG pathway fpn00480
Organism: Fictibacillus phosphorivorans (Prokaryotes > Bacteria > Bacilli > Fictibacillus)
The steps and any description are KEGG's general ones. This genome's genes are matched to them by orthology.
Class: Metabolism > Metabolism of other amino acids

Reactions
- 5-Oxoproline => L-Glutamate. ATP + 5-Oxoproline + 2 H2O <=> ADP + Orthophosphate + L-Glutamate (R00251, EC 3.5.2.9). Catalysed by 5-oxoprolinase (ATP-hydrolysing) subunit A: ABE65_018715.
- Glutathione => Glutathione disulfide. Hydrogen peroxide + 2 Glutathione <=> Glutathione disulfide + 2 H2O (R00274, EC 1.11.1.9). Catalysed by glutathione peroxidase: ABE65_020835.
- Glutathione => Cys-Gly + L-Glutamate. Glutathione + H2O <=> Cys-Gly + L-Glutamate (R00494, EC 3.4.19.13). Catalysed by gamma-glutamyltranspeptidase / glutathione hydrolase: ABE65_019675.
- Cys-Gly => Glycine + L-Cysteine. Cys-Gly + H2O <=> L-Cysteine + Glycine (R00899, EC 3.4.11.1). Catalysed by leucyl aminopeptidase: ABE65_016445.
- Glutathione + L-Amino acid => (5-L-Glutamyl)-L-amino acid + Cys-Gly. Glutathione + L-Amino acid <=> Cys-Gly + (5-L-Glutamyl)-L-amino acid (R01262, EC 2.3.2.2). Catalysed by gamma-glutamyltranspeptidase / glutathione hydrolase: ABE65_019675.
- R-S-Glutathione => R-S-Cysteinylglycine + L-Glutamate. R-S-Glutathione + H2O <=> R-S-Cysteinylglycine + L-Glutamate (R03916, EC 2.3.2.2). Catalysed by gamma-glutamyltranspeptidase / glutathione hydrolase: ABE65_019675.
- R-S-Cysteinylglycine => S-Substituted L-cysteine + Glycine. R-S-Cysteinylglycine + H2O <=> S-Substituted L-cysteine + Glycine (R04951, EC 3.4.11.1). Catalysed by leucyl aminopeptidase: ABE65_016445.
- NADP+ => NADPH. Isocitrate + NADP+ <=> 2-Oxoglutarate + CO2 + NADPH + H+ (R00267, EC 1.1.1.42). Catalysed by isocitrate dehydrogenase: ABE65_015485.
- NADP+ => NADPH. 6-Phospho-D-gluconate + NADP+ <=> D-Ribulose 5-phosphate + CO2 + NADPH + H+ (R01528, EC 1.1.1.44). Catalysed by 6-phosphogluconate dehydrogenase: ABE65_006725.
- NADP+ => NADPH. beta-D-Glucose 6-phosphate + NADP+ <=> D-Glucono-1,5-lactone 6-phosphate + NADPH + H+ (R02736, EC 1.1.1.363, 1.1.1.49). Catalysed by glucose-6-phosphate 1-dehydrogenase: ABE65_009350.
- Putrescine => Spermidine. S-Adenosylmethioninamine + Putrescine <=> 5'-Methylthioadenosine + Spermidine (R01920, EC 2.5.1.16). Catalysed by spermidine synthase: ABE65_001780, ABE65_011720, ABE65_020360.
- Cadaverine => Aminopropylcadaverine. S-Adenosylmethioninamine + Cadaverine <=> 5'-Methylthioadenosine + Aminopropylcadaverine (R08359, EC 2.5.1.16). Catalysed by spermidine synthase: ABE65_001780, ABE65_011720, ABE65_020360.
